# Alanine, aspartate and glutamate metabolism - Danaus plexippus (monarch butterfly)
KEGG pathway dpl00250
Organism: Danaus plexippus (monarch butterfly) (Eukaryotes > Animals > Insects > Lepidoptera)
Derived from the reference map by orthology, which does not show that the pathway is active here.
Class: Metabolism > Amino acid metabolism

## GABA (gamma-Aminobutyrate) shunt (module M00027, complete in this genome)
1) L-Glutamate => 4-Aminobutanoate. L-Glutamate <=> 4-Aminobutanoate + CO2 (R00261, EC 4.1.1.15). Catalysed by glutamate decarboxylase: KGM_214557A.
2) 4-Aminobutanoate <=> Succinate semialdehyde. 4-Aminobutanoate + 2-Oxoglutarate <=> Succinate semialdehyde + L-Glutamate (R01648, EC 2.6.1.19). Catalysed by 4-aminobutyrate aminotransferase / (S)-3-amino-2-methylpropionate transaminase: KGM_206096.
3) Succinate semialdehyde => Succinate. Succinate semialdehyde + NAD+ + H2O <=> Succinate + NADH + H+ (R00713, EC 1.2.1.24). Catalysed by succinate-semialdehyde dehydrogenase: KGM_209167.

## Further reactions
- L-Glutamate <=> Ammonia + 2-Oxoglutarate. L-Glutamate + NAD+ + H2O <=> 2-Oxoglutarate + Ammonia + NADH + H+ (R00243, EC 1.4.1.3). Catalysed by glutamate dehydrogenase (NAD(P)+): KGM_208377, KGM_211567.
- L-Glutamine + 2-Oxoglutarate => L-Glutamate. 2 L-Glutamate + NAD+ <=> L-Glutamine + 2-Oxoglutarate + NADH + H+ (R00093, EC 1.4.1.14). Catalysed by glutamate synthase (NADH): KGM_210060.
- L-Glutamate <=> Ammonia + 2-Oxoglutarate. L-Glutamate + NADP+ + H2O <=> 2-Oxoglutarate + Ammonia + NADPH + H+ (R00248, EC 1.4.1.3). Catalysed by glutamate dehydrogenase (NAD(P)+): KGM_208377, KGM_211567.
- L-Glutamate => L-Glutamine. ATP + L-Glutamate + Ammonia <=> ADP + Orthophosphate + L-Glutamine (R00253, EC 6.3.1.2). Catalysed by glutamine synthetase: KGM_200911, KGM_207944, KGM_209637, KGM_209638.
- L-Glutamine => Ammonia + L-Glutamate. L-Glutamine + H2O <=> L-Glutamate + Ammonia (R00256, EC 3.5.1.2, 6.3.5.5). Catalysed by glutaminase: KGM_215624; carbamoyl-phosphate synthase / aspartate carbamoyltransferase / dihydroorotase: KGM_205071B.
- L-Glutamine => Carbamoyl phosphate. 2 ATP + L-Glutamine + HCO3- + H2O <=> 2 ADP + Orthophosphate + L-Glutamate + Carbamoyl phosphate (R00575, EC 6.3.5.5). Catalysed by carbamoyl-phosphate synthase / aspartate carbamoyltransferase / dihydroorotase: KGM_205071B.
- 2-Oxoglutaramate => 2-Oxoglutarate. 2-Oxoglutaramate + H2O <=> 2-Oxoglutarate + Ammonia (R00269, EC 3.5.1.3). Catalysed by omega-amidase: KGM_215088.
- L-Glutamine => D-Glucosamine 6-phosphate. L-Glutamine + D-Fructose 6-phosphate <=> L-Glutamate + D-Glucosamine 6-phosphate (R00768, EC 2.6.1.16). Catalysed by glutamine---fructose-6-phosphate transaminase (isomerizing): KGM_204242.
- L-Glutamine => 5-Phosphoribosylamine. 5-Phosphoribosylamine + Diphosphate + L-Glutamate <=> L-Glutamine + 5-Phospho-alpha-D-ribose 1-diphosphate + H2O (R01072, EC 2.4.2.14). Catalysed by amidophosphoribosyltransferase: KGM_208787.
- (S)-1-Pyrroline-5-carboxylate <=> L-Glutamate. (S)-1-Pyrroline-5-carboxylate + NAD+ + 2 H2O <=> L-Glutamate + NADH + H+ (R00707, EC 1.2.1.88). Catalysed by 1-pyrroline-5-carboxylate dehydrogenase: KGM_215291.
- (S)-1-Pyrroline-5-carboxylate <=> L-Glutamate. (S)-1-Pyrroline-5-carboxylate + NADP+ + 2 H2O <=> L-Glutamate + NADPH + H+ (R00708, EC 1.2.1.88). Catalysed by 1-pyrroline-5-carboxylate dehydrogenase: KGM_215291.
- L-Alanine <=> Pyruvate. L-Alanine + 2-Oxoglutarate <=> Pyruvate + L-Glutamate (R00258, EC 2.6.1.2). Catalysed by alanine transaminase: KGM_201634, KGM_210346, KGM_210347, KGM_210350, KGM_212734.
- L-Alanine => Pyruvate. L-Alanine + Glyoxylate <=> Pyruvate + Glycine (R00369, EC 2.6.1.44). Catalysed by alanine-glyoxylate transaminase / (R)-3-amino-2-methylpropionate-pyruvate transaminase: KGM_210383; alanine-glyoxylate transaminase / serine-glyoxylate transaminase / serine-pyruvate transaminase: KGM_201669.
- 2-Oxosuccinamate => Oxaloacetate. 2-Oxosuccinamate + H2O <=> Oxaloacetate + Ammonia (R00348, EC 3.5.1.3). Catalysed by omega-amidase: KGM_215088.
- L-Aspartate <=> Oxaloacetate. L-Aspartate + 2-Oxoglutarate <=> Oxaloacetate + L-Glutamate (R00355, EC 2.6.1.1). Catalysed by aspartate aminotransferase, cytoplasmic: KGM_202178; aspartate aminotransferase, mitochondrial: KGM_201323.
- D-Aspartate => Oxaloacetate. D-Aspartate + H2O + Oxygen <=> Oxaloacetate + Ammonia + Hydrogen peroxide (R00359, EC 1.4.3.1). Catalysed by D-aspartate oxidase: KGM_202352A, KGM_202352B.
- L-Asparagine => L-Aspartate. L-Asparagine + H2O <=> L-Aspartate + Ammonia (R00485, EC 3.5.1.1). Catalysed by L-asparaginase / beta-aspartyl-peptidase: KGM_203247.
- L-Aspartate <=> L-Asparagine. ATP + L-Aspartate + L-Glutamine + H2O <=> AMP + Diphosphate + L-Asparagine + L-Glutamate (R00578, EC 6.3.5.4). Catalysed by asparagine synthase (glutamine-hydrolysing): KGM_203757.
- L-Aspartate => N6-(1,2-Dicarboxyethyl)-AMP. GTP + IMP + L-Aspartate <=> GDP + Orthophosphate + N6-(1,2-Dicarboxyethyl)-AMP (R01135, EC 6.3.4.4). Catalysed by adenylosuccinate synthase: KGM_202691.
- N6-(1,2-Dicarboxyethyl)-AMP => Fumarate. N6-(1,2-Dicarboxyethyl)-AMP <=> Fumarate + AMP (R01083, EC 4.3.2.2). Catalysed by adenylosuccinate lyase: KGM_210804.
- L-Aspartate => N-Carbamoyl-L-aspartate. Carbamoyl phosphate + L-Aspartate <=> Orthophosphate + N-Carbamoyl-L-aspartate (R01397, EC 2.1.3.2). Catalysed by carbamoyl-phosphate synthase / aspartate carbamoyltransferase / dihydroorotase: KGM_205071B.
- L-Aspartate => N-(L-Arginino)succinate. ATP + L-Citrulline + L-Aspartate <=> AMP + Diphosphate + N-(L-Arginino)succinate (R01954, EC 6.3.4.5). Catalysed by argininosuccinate synthase: KGM_213077.
- N-(L-Arginino)succinate => Fumarate. N-(L-Arginino)succinate <=> Fumarate + L-Arginine (R01086, EC 4.3.2.1). Catalysed by argininosuccinate lyase: KGM_205080.

## Compounds on the reference map, across all species
Ammonia; Pyruvate; L-Glutamate; 2-Oxoglutarate; Oxaloacetate; L-Alanine; Succinate; L-Aspartate; L-Glutamine; Fumarate; L-Asparagine; Citrate; Carbamoyl phosphate; Succinate semialdehyde; 4-Aminobutanoate; D-Glucosamine 6-phosphate; D-Aspartate; N-Carbamoyl-L-aspartate; 2-Oxoglutaramate; N-Acetyl-L-aspartate; 2-Oxosuccinamate; 5-Phosphoribosylamine; N-(L-Arginino)succinate; N6-(1,2-Dicarboxyethyl)-AMP; (S)-1-Pyrroline-5-carboxylate; N-Acetylaspartylglutamate; beta-Citryl-L-glutamate; N-Acetylaspartylglutamylglutamate

## Modules complete in this genome
- GABA (gamma-Aminobutyrate) shunt (M00027)

## Related pathways
- Glycolysis / Gluconeogenesis; Citrate cycle (TCA cycle); Arginine biosynthesis; Purine metabolism; Pyrimidine metabolism; Glycine, serine and threonine metabolism; Arginine and proline metabolism; Histidine metabolism; beta-Alanine metabolism; D-Amino acid metabolism; Glutathione metabolism; Amino sugar and nucleotide sugar metabolism; Pyruvate metabolism; Glyoxylate and dicarboxylate metabolism; Butanoate metabolism; Nicotinate and nicotinamide metabolism; Pantothenate and CoA biosynthesis; Porphyrin metabolism; Nitrogen metabolism
